A KEGG organism pathway
Organism: Pan troglodytes (chimpanzee) (Eukaryotes > Animals > Mammals > Primates)
Derived from the reference map by orthology, which does not show that the pathway is active here.

Interactions and regulation (reference wiring, genes placed by orthology)
- Key: -> activation, -| inhibition, => induced expression, =| repressed expression, --- binding, -+- dissociation, ..> indirect effect, -/- lost interaction, ... state change.
- Dopamine -> DRD2; DRD1; DRD5; DRD3/DRD4
- DRD2 -| TH (indirect effect)
- DRD5 -> GNAQ; GNAS/GNAL/104003639 [GNAS]
- GNAS/GNAL/104003639 [GNAS] -> ADCY5
- ADCY5 -> 3',5'-Cyclic AMP
- 3',5'-Cyclic AMP -> PRKACA group (PRKACA, PRKY, PRKACB, PRKACG, PRKX)
- PRKACA group -> CREB1 group (CREB1, ATF2, ATF4, CREB3L1, CREB3L4, CREB3, CREB3L3, CREB3L2, CREB5, ATF6B); PPP1R1B; CACNA1C/CACNA1D; GRIN2A/GRIN2B; GRIA1 group (GRIA1, GRIA2, GRIA3, GRIA4) (phosphorylation)
- PRKACA group -> MAPK11 group (MAPK11, MAPK14, MAPK13, MAPK12, MAPK8, MAPK10, MAPK9) (indirect effect)
- PRKACA group -| SCN1A (phosphorylation)
- MAPK11 group -> FOS
- PPP1R1B -| PPP1CB group (PPP1CB, PPP1CC, PPP1CA, 743656 [PPP1C])
- PPP1CB group -| CACNA1C/CACNA1D; GRIN2A/GRIN2B; GRIA1 group (dephosphorylation)
- GNAQ -> PLCB3 group (PLCB3, PLCB2, PLCB4, PLCB1)
- PLCB3 group -> D-myo-Inositol 1,4,5-trisphosphate; Diacylglycerol
- D-myo-Inositol 1,4,5-trisphosphate -> ITPR1/ITPR2/ITPR3
- Diacylglycerol -> PRKCB/PRKCA/PRKCG
- PRKCB/PRKCA/PRKCG -> FOS
- DRD1 -> GNAQ; GNAS/GNAL/104003639 [GNAS]
- DRD1 --- CALY
- DRD2 -> SLC6A3
- DRD2 -> GNAI3 group (GNAI3, GNAI1, GNAI2, GNAO1, GNB1, GNB2, GNB3, GNB4, GNB5, GNG2, GNG3, GNG4, GNG5, GNG7, GNG8, GNG10, GNG11, GNG12, GNG14, GNG13, GNGT1, GNGT2, 129136331 [GNG5], 129137227 [GNG10], 468737 [GNG12]); the complex of ARRB1/ARRB2 + PPP2CA group (PPP2CA, PPP2CB, PPP2R1B, PPP2R1A, PPP2R2C, PPP2R2B, PPP2R2A, PPP2R2D, PPP2R3C, PPP2R3A, PPP2R5B, PPP2R5E, PPP2R5C, PPP2R5A, PPP2R5D, 471633 [PPP2C], 100609914 [PPP2R3], 107972993 [PPP2R3], 112207609 [PPP2R3])
- GNAI3 group -> KCNJ3 group (KCNJ3, KCNJ6, KCNJ9, KCNJ5); PLCB3 group
- GNAI3 group -| CACNA1A/CACNA1B; SCN1A; ADCY5
- DRD3/DRD4 -> GNAI3 group
- Calcium cation -> CALML4 group (CALML4, CALM3, CALM2, CALML3, CALML5, CALM1, CALML6, 468313 [CALM]); PRKCB/PRKCA/PRKCG; CREB1 group
- CALML4 group -> PPP3CB/PPP3CA/PPP3CC; CAMK2D group (CAMK2D, CAMK2A, CAMK2B, CAMK2G, 450529 [CAMK2])
- PPP3CB/PPP3CA/PPP3CC -| PPP1R1B; CACNA1C/CACNA1D (dephosphorylation)
- PPP2CA group -| AKT3/AKT2/AKT1 (dephosphorylation)
- AKT3/AKT2/AKT1 -| GSK3A/GSK3B (phosphorylation)
- GSK3A/GSK3B -| GRIN2A/GRIN2B; the complex of KIF5B/KIF5A/KIF5C + GRIA1 group (indirect effect)
- GSK3A/GSK3B -> the complex of CLOCK + BMAL1 (indirect effect)

Genes
- MAOB (465588): amine oxidase [flavin-containing] B isoform X1 [K00274; EC 1.4.3.4]
- MAOA (743285): amine oxidase [flavin-containing] A [K00274; EC 1.4.3.4]
- TH (450955): tyrosine 3-monooxygenase isoform X1 [K00501; EC 1.14.16.2]
- COMT (458655): catechol O-methyltransferase isoform X2 [K00545; EC 2.1.1.6]
- DDC (463409): aromatic-L-amino-acid decarboxylase [K01593; EC 4.1.1.28, 4.1.1.105]
- CALML4 (453534): calmodulin-like protein 4 isoform X2 [K02183]
- CALM3 (456153): calmodulin-3 [K02183]
- CALM2 (459213): calmodulin-2 [K02183]
- CALML3 (466008): calmodulin-like protein 3 [K02183]
- 468313: calmodulin-2-like [K02183]
- CALML5 (737566): calmodulin-like protein 5 [K02183]
- CALM1 (738819): calmodulin-1 [K02183]
- CALML6 (743250): calmodulin-like protein 6 isoform X1 [K02183]
- CLOCK (461312): circadian locomoter output cycles protein kaput isoform X1 [K02223; EC 2.3.1.48]
- BMAL1 (451034): aryl hydrocarbon receptor nuclear translocator-like protein 1 isoform X22 [K02296]
- PRKCB (453993): protein kinase C beta type isoform X2 [K02677, K19662; EC 2.7.11.13, 2.7.11.13]
- PRKCA (454832): protein kinase C alpha type isoform X2 [K02677; EC 2.7.11.13]
- PRKCG (456276): protein kinase C gamma type [K02677, K19663; EC 2.7.11.13, 2.7.11.13]
- GSK3B (100616510): glycogen synthase kinase-3 beta isoform X1 [K03083; EC 2.7.11.26]
- PPP2R1B (466778): serine/threonine-protein phosphatase 2A 65 kDa regulatory subunit A beta isoform [K03456]
- PPP2R1A (468983): serine/threonine-protein phosphatase 2A 65 kDa regulatory subunit A alpha isoform [K03456]
- DRD1 (744598): D(1A) dopamine receptor [K04144]
- DRD2 (451553): D(2) dopamine receptor [K04145]
- DRD3 (470885): D(3) dopamine receptor [K04146]
- DRD4 (449578): D(4) dopamine receptor [K04147]
- CACNA1A (455766): voltage-dependent P/Q-type calcium channel subunit alpha-1A isoform X1 [K04344]
- PRKACA (107966260): cAMP-dependent protein kinase catalytic subunit alpha isoform X1 [K04345; EC 2.7.11.11]
- PRKY (449495): protein kinase, X-linked [K04345; EC 2.7.11.11]
- PRKACA (455776): protein kinase, cAMP-dependent, catalytic, alpha [K04345; EC 2.7.11.11]
- PRKACB (469367): cAMP-dependent protein kinase catalytic subunit beta isoform X11 [K04345; EC 2.7.11.11]
- PRKACG (472944): cAMP-dependent protein kinase catalytic subunit gamma [K04345; EC 2.7.11.11]
- PRKX (751063): cAMP-dependent protein kinase catalytic subunit PRKX-like; K04345 protein kinase A [K04345; EC 2.7.11.11]
- GNG12 (100609242): guanine nucleotide-binding protein G(I)/G(S)/G(O) subunit gamma-12 isoform X2 [K04347]
- GNG14 (107969673): LOW QUALITY PROTEIN: putative guanine nucleotide-binding protein G(I)/G(S)/G(O) subunit gamma-14 [K04347]
- 468737: guanine nucleotide-binding protein G(I)/G(S)/G(O) subunit gamma-7-like; K04347 guanine nucleotide-binding protein G(I)/G(S)/G(O) subunit gamma-12 [K04347]
- PPP3CB (450898): serine/threonine-protein phosphatase 2B catalytic subunit beta isoform isoform X4 [K04348; EC 3.1.3.16]
- PPP3CA (461403): serine/threonine-protein phosphatase 2B catalytic subunit alpha isoform isoform X1 [K04348; EC 3.1.3.16]
- PPP3CC (742406): serine/threonine-protein phosphatase 2B catalytic subunit gamma isoform isoform X1 [K04348; EC 3.1.3.16]
- PPP2R2C (461101): protein phosphatase 2, regulatory subunit B, gamma isoform X6 [K04354]
- PPP2R2B (462170): serine/threonine-protein phosphatase 2A 55 kDa regulatory subunit B beta isoform isoform X5 [K04354]
- PPP2R2A (464068): serine/threonine-protein phosphatase 2A 55 kDa regulatory subunit B alpha isoform isoform X1 [K04354]
- PPP2R2D (466265): serine/threonine-protein phosphatase 2A 55 kDa regulatory subunit B delta isoform isoform X5 [K04354]
- ATF4 (744513): cyclic AMP-dependent transcription factor ATF-4 [K04374]
- FOS (453047): proto-oncogene c-Fos [K04379]
- PPP2CA (100614247): serine/threonine-protein phosphatase 2A catalytic subunit alpha isoform [K04382; EC 3.1.3.16]
- PPP2CB (464100): serine/threonine-protein phosphatase 2A catalytic subunit beta isoform [K04382; EC 3.1.3.16]
- 471633: serine/threonine-protein phosphatase 2A catalytic subunit alpha isoform [K04382; EC 3.1.3.16]
- ARRB1 (451424): beta-arrestin-1 isoform X1 [K04439]
- ARRB2 (454450): beta-arrestin-2 isoform X2 [K04439]
- MAPK8 (450445): mitogen-activated protein kinase 8 isoform X1 [K04440; EC 2.7.11.24]
- MAPK10 (461358): mitogen-activated protein kinase 10 isoform X3 [K04440; EC 2.7.11.24]
- MAPK9 (462336): mitogen-activated protein kinase 9 isoform X1 [K04440; EC 2.7.11.24]
- MAPK11 (104003820): mitogen-activated protein kinase 11 [K04441; EC 2.7.11.24]
- MAPK14 (450161): mitogen-activated protein kinase 14 [K04441; EC 2.7.11.24]
- MAPK13 (462644): mitogen-activated protein kinase 13 [K04441; EC 2.7.11.24]
- MAPK12 (747077): mitogen-activated protein kinase 12 isoform X1 [K04441; EC 2.7.11.24]
- ATF2 (101059354): cyclic AMP-dependent transcription factor ATF-2 [K04450]
- ATF2 (739083): activating transcription factor 2 [K04450]
- AKT3 (100609583): RAC-gamma serine/threonine-protein kinase [K04456; EC 2.7.11.1]
- AKT2 (456035): RAC-beta serine/threonine-protein kinase isoform X4 [K04456; EC 2.7.11.1]
- AKT1 (740898): RAC-alpha serine/threonine-protein kinase isoform X1 [K04456; EC 2.7.11.1]
- 450529: calcium/calmodulin-dependent protein kinase type II subunit gamma-like; K04515 calcium/calmodulin-dependent protein kinase (CaM kinase) II [K04515; EC 2.7.11.17]
- CAMK2D (461445): calcium/calmodulin-dependent protein kinase type II subunit delta isoform X14 [K04515; EC 2.7.11.17]
- CAMK2A (462189): calcium/calmodulin-dependent protein kinase type II subunit alpha isoform X1 [K04515; EC 2.7.11.17]
- CAMK2B (738167): calcium/calmodulin-dependent protein kinase type II subunit beta isoform X1 [K04515; EC 2.7.11.17]
- CAMK2G (738330): calcium/calmodulin-dependent protein kinase type II subunit gamma isoform X1 [K04515; EC 2.7.11.17]
- GNAO1 (450173): guanine nucleotide-binding protein G(o) subunit alpha isoform X2 [K04534]
- GNB1 (469458): guanine nucleotide-binding protein G(I)/G(S)/G(T) subunit beta-1 [K04536]
- GNB2 (739897): guanine nucleotide-binding protein G(I)/G(S)/G(T) subunit beta-2 [K04537]
- GNB4 (460862): guanine nucleotide-binding protein subunit beta-4 [K04538]
- GNB5 (745402): guanine nucleotide-binding protein subunit beta-5 isoform X1 [K04539]
- GNG3 (740869): guanine nucleotide-binding protein G(I)/G(S)/G(O) subunit gamma-3 [K04540]
- GNG4 (743331): guanine nucleotide-binding protein G(I)/G(S)/G(O) subunit gamma-4 [K04541]
- 129136331: guanine nucleotide-binding protein G(I)/G(S)/G(O) subunit gamma-5 [K04542]
- GNG5 (456977): guanine nucleotide-binding protein G(I)/G(S)/G(O) subunit gamma-5 [K04542]
- GNG7 (744391): guanine nucleotide-binding protein G(I)/G(S)/G(O) subunit gamma-7 [K04543]
- GNG8 (107969769): guanine nucleotide-binding protein G(I)/G(S)/G(O) subunit gamma-8 isoform X1 [K04544]
- GNG10 (100611518): guanine nucleotide-binding protein G(I)/G(S)/G(O) subunit gamma-10 [K04545]
- 129137227: guanine nucleotide-binding protein G(I)\/G(S)\/G(O) subunit gamma-10 [K04545]
- GNG11 (747185): guanine nucleotide-binding protein G(I)/G(S)/G(O) subunit gamma-11 [K04546]
- GNG13 (107968762): guanine nucleotide-binding protein G(I)/G(S)/G(O) subunit gamma-13 [K04547]
- GNGT1 (747170): guanine nucleotide-binding protein G(T) subunit gamma-T1 [K04548]
- GNGT2 (749133): guanine nucleotide-binding protein G(I)/G(S)/G(O) subunit gamma-T2 [K04549]
- GNAI3 (457093): guanine nucleotide-binding protein G(k) subunit alpha [K04630]
- GNAI1 (472425): guanine nucleotide-binding protein G(i) subunit alpha-1 isoform X1 [K04630]
- GNAI2 (744773): guanine nucleotide-binding protein G(i) subunit alpha-2 [K04630]
- 104003639: neuroendocrine secretory protein 55 [K04632]
- GNAS (469986): guanine nucleotide-binding protein G(s) subunit alpha isoform X5 [K04632]
- GNAL (455285): guanine nucleotide-binding protein G(olf) subunit alpha isoform X1 [K04633]
- GNAQ (472962): guanine nucleotide-binding protein G(q) subunit alpha isoform X1 [K04634]
- SCN1A (459703): voltage-gated sodium channel type I alpha [K04833]
- CACNA1B (464893): voltage-dependent N-type calcium channel subunit alpha-1B isoform X1 [K04849]
- CACNA1C (466914): calcium channel, voltage-dependent, L type, alpha 1C subunit [K04850]
- CACNA1C (466915): voltage-dependent L-type calcium channel subunit alpha-1C isoform X1 [K04850]
- CACNA1D (460447): voltage-dependent L-type calcium channel subunit alpha-1D isoform X1 [K04851]
- ITPR1 (460134): inositol 1,4,5-trisphosphate receptor type 1 isoform X1 [K04958]
- ITPR2 (473389): inositol 1,4,5-trisphosphate receptor type 2 isoform X1 [K04959]
- ITPR3 (462618): inositol 1,4,5-trisphosphate receptor type 3 isoform X1 [K04960]
- KCNJ3 (737029): G protein-activated inward rectifier potassium channel 1 isoform X1 [K04997]
- KCNJ5 (451660): G protein-activated inward rectifier potassium channel 4 [K04999]
- KCNJ6 (474111): G protein-activated inward rectifier potassium channel 2 [K05000]
- KCNJ9 (469548): G protein-activated inward rectifier potassium channel 3 [K05002]
- SLC6A3 (750842): sodium-dependent dopamine transporter isoform X1 [K05036]
- GRIA1 (471714): glutamate receptor 1 isoform X1 [K05197]
- GRIA2 (461570): glutamate receptor 2 isoform 1 precursor [K05198]
- GRIA3 (465842): glutamate receptor 3 isoform X2 [K05199]
- GRIA4 (466768): glutamate receptor 4 isoform X1 [K05200]
- GRIN2A (454396): glutamate receptor ionotropic, NMDA 2A precursor [K05209]
- GRIN2B (473373): glutamate receptor ionotropic, NMDA 2B [K05210]
- DRD5 (473340): D(1B) dopamine receptor [K05840]
- PLCB3 (451290): 1-phosphatidylinositol 4,5-bisphosphate phosphodiesterase beta-3 [K05858; EC 3.1.4.11]
- PLCB2 (453330): 1-phosphatidylinositol 4,5-bisphosphate phosphodiesterase beta-2 isoform X1 [K05858; EC 3.1.4.11]
- PLCB4 (458093): 1-phosphatidylinositol 4,5-bisphosphate phosphodiesterase beta-4 isoform X5 [K05858; EC 3.1.4.11]
- PLCB1 (469875): 1-phosphatidylinositol 4,5-bisphosphate phosphodiesterase beta-1 isoform X2 [K05858; EC 3.1.4.11]
- CREB1 (459901): cyclic AMP-responsive element-binding protein 1 isoform X1 [K05870]
- PPP1CB (459118): serine/threonine-protein phosphatase PP1-beta catalytic subunit isoform X1 [K06269; EC 3.1.3.16]
- PPP1CC (462795): serine/threonine-protein phosphatase PP1-gamma catalytic subunit [K06269; EC 3.1.3.16]
- 743656: serine/threonine-protein phosphatase PP1-gamma catalytic subunit [K06269; EC 3.1.3.16]
- PPP1CA (745709): serine/threonine-protein phosphatase PP1-alpha catalytic subunit [K06269; EC 3.1.3.16]
- GNB3 (100612078): guanine nucleotide-binding protein G(I)/G(S)/G(T) subunit beta-3 [K07825]
- GNG2 (467457): guanine nucleotide-binding protein G(I)/G(S)/G(O) subunit gamma-2 [K07826]
- ADCY5 (470905): adenylate cyclase type 5 isoform X1 [K08045; EC 4.6.1.1]
- SLC18A1 (464032): chromaffin granule amine transporter [K08155]
- SLC18A2 (466213): synaptic vesicular amine transporter [K08155]
- GSK3A (456071): glycogen synthase kinase-3 alpha [K08822; EC 2.7.11.26]
- CREB5 (463318): cyclic AMP-responsive element-binding protein 5 isoform X4 [K09047]
- CREB3L1 (451704): cyclic AMP-responsive element-binding protein 3-like protein 1 [K09048]
- CREB3L4 (457341): cyclic AMP-responsive element-binding protein 3-like protein 4 isoform X1 [K09048]
- CREB3 (465081): cyclic AMP-responsive element-binding protein 3 [K09048]
- CREB3L3 (468672): cyclic AMP-responsive element-binding protein 3-like protein 3 isoform X3 [K09048]
- CREB3L2 (738928): cyclic AMP-responsive element-binding protein 3-like protein 2 isoform X1 [K09048]
- ATF6B (107975108): cyclic AMP-dependent transcription factor ATF-6 beta isoform X1 [K09049]
- KIF5B (450390): kinesin-1 heavy chain isoform X2 [K10396; EC 5.6.1.3]
- KIF5A (452019): kinesin heavy chain [K10396; EC 5.6.1.3]
- KIF5C (470557): kinesin heavy chain [K10396; EC 5.6.1.3]
- 100609914: LOW QUALITY PROTEIN: serine/threonine-protein phosphatase 2A regulatory subunit B'' subunit beta [K11583]
- 107972993: LOW QUALITY PROTEIN: serine/threonine-protein phosphatase 2A regulatory subunit B'' subunit beta-like [K11583]
- 112207609: serine/threonine-protein phosphatase 2A regulatory subunit B'' subunit beta-like isoform X1 [K11583]
- PPP2R3C (452859): serine/threonine-protein phosphatase 2A regulatory subunit B'' subunit gamma [K11583]
- PPP2R3A (460715): serine/threonine-protein phosphatase 2A regulatory subunit B'' subunit alpha isoform X3 [K11583]
- PPP2R5B (451305): serine/threonine-protein phosphatase 2A 56 kDa regulatory subunit beta isoform isoform X1 [K11584]
- PPP2R5E (452962): serine/threonine-protein phosphatase 2A 56 kDa regulatory subunit epsilon isoform [K11584]
- PPP2R5C (453170): serine/threonine-protein phosphatase 2A 56 kDa regulatory subunit gamma isoform [K11584]
- PPP2R5A (457716): serine/threonine-protein phosphatase 2A 56 kDa regulatory subunit alpha isoform [K11584]
- PPP2R5D (462705): serine/threonine-protein phosphatase 2A 56 kDa regulatory subunit delta isoform [K11584]
- CALY (450851): neuron-specific vesicular protein calcyon [K15493]
- PPP1R1B (744755): protein phosphatase 1 regulatory subunit 1B [K15494]

The pathway described above: Dopaminergic synapse - Pan troglodytes (chimpanzee)
KEGG pathway ptr04728
Class: Organismal Systems > Nervous system

Dopamine (DA) is an important and prototypical slow neurotransmitter in the mammalian brain, where it controls a variety of functions including locomotor activity, motivation and reward, learning and memory, and endocrine regulation. Once released from presynaptic axonal terminals, DA interacts with at least five receptor subtypes in the central nervous system (CNS), which have been divided into two groups: the D1-like receptors (D1Rs), comprising D1 and D5 receptors, both positively coupled to adenylyl cyclase and cAMP production, and the D2-like receptors (D2Rs), comprising D2, D3, and D4 receptors, whose activation results in inhibition of adenylyl cyclase and suppression of cAMP production. In addition, D1Rs and D2Rs modulate intracellular Ca2+ levels and a number of Ca2+ -dependent intracellular signaling processes. Through diverse cAMP- and Ca2+-dependent and - independent mechanisms, DA influences neuronal activity, synaptic plasticity, and behavior. Presynaptically localized D2Rs regulate synthesis and release of DA as the main autoreceptor of the dopaminergic system.
